L-homocysteine biosynthesis in Glycomyces sambucus

Class: Amino-acid biosynthesis. Proteins placed by automatic annotation (unreviewed entries).

Sub-pathway: L-homocysteine from S-adenosyl-L-homocysteine
Step 1 of 1: adenosylhomocysteinase (EC 3.13.2.1). Genes: ahcY (SAMN05216298_2254, A0A1G9GK11)
  S-adenosyl-L-homocysteine + H2O = L-homocysteine + adenosine [RHEA:21708]
